"cell > motility > eukaryotes > flagellar associated proteins;lipid metabolism
Chlamydomonas reinhardtii, MapMan bin assignment (MapMan 3, JGI v5.5)

Parent bin: cell > motility > eukaryotes
Child terms with annotated genes: "cell > motility > eukaryotes > flagellar associated proteins;lipid metabolism > exotics (steroids, squalene etc)" (2)

"cell > motility > eukaryotes > flagellar associated proteins;lipid metabolism > exotics (steroids, squalene etc)" (2):
CHLRE_10g455950v5, CHLRE_10g456000v5
